camalexin biosynthesis

Organism: Zea mays Oh43
Source: MaizeGDB_E2P2_Oh43 E2P2 pathway table (computationally predicted pathway/genome database)

Reaction steps:
1. L-tryptophan + dioxygen + NADPH => N-hydroxy-L-tryptophan + NADP+ + H2O (RXN-12061)
   no enzyme is linked to this step in the database
2. N-hydroxy-L-tryptophan + dioxygen + NADPH + H+ => N,N-dihydroxy-L-tryptophan + NADP+ + H2O (RXN-12062)
   no enzyme is linked to this step in the database
3. H+ + N,N-dihydroxy-L-tryptophan => (E)-indol-3-ylacetaldoxime + CO2 + H2O (RXN-12063; spontaneous)
4. (E)-indol-3-ylacetaldoxime => (indole-3-yl)acetonitrile + H2O (EC 4.99.1.6; RXN-1403)
   no enzyme is linked to this step in the database
5. (indole-3-yl)acetonitrile + glutathione + an oxidized electron carrier => 2-(glutathione-S-yl)-2-(1H-indol-3-yl)-acetonitrile + a reduced two electron carrier (EC 2.5.1; RXN-11663)
   enzyme: enzyme, encoded by Zm00039ab001150, Zm00039ab002980, Zm00039ab002990, Zm00039ab003000, Zm00039ab003170, Zm00039ab021840, Zm00039ab021860, Zm00039ab021870, Zm00039ab021880, Zm00039ab021890, Zm00039ab021900, Zm00039ab021920, Zm00039ab021940, Zm00039ab022010, Zm00039ab022020, Zm00039ab022030, Zm00039ab022760, Zm00039ab022790, Zm00039ab022810, Zm00039ab038180, Zm00039ab048820, Zm00039ab050470, Zm00039ab052180, Zm00039ab055250, Zm00039ab060370, Zm00039ab065690, Zm00039ab071900, Zm00039ab075370, Zm00039ab082940, Zm00039ab086350, Zm00039ab090620, Zm00039ab114830, Zm00039ab139940, Zm00039ab142570, Zm00039ab142600, Zm00039ab142610, Zm00039ab142620, Zm00039ab142630, Zm00039ab142650, Zm00039ab142660, Zm00039ab143820, Zm00039ab152690, Zm00039ab153710, Zm00039ab156080, Zm00039ab157010, Zm00039ab157980, Zm00039ab158000, Zm00039ab158010, Zm00039ab158020, Zm00039ab158050, Zm00039ab158060, Zm00039ab158380, Zm00039ab164210, Zm00039ab169390, Zm00039ab169440, Zm00039ab185430, Zm00039ab198030, Zm00039ab209840, Zm00039ab219600, Zm00039ab223500, Zm00039ab223510, Zm00039ab245210, Zm00039ab249550, Zm00039ab261850, Zm00039ab262280, Zm00039ab262290, Zm00039ab271010, Zm00039ab271370, Zm00039ab279500, Zm00039ab282540, Zm00039ab282590, Zm00039ab285330, Zm00039ab286830, Zm00039ab291290, Zm00039ab293890, Zm00039ab306080, Zm00039ab319380, Zm00039ab322220, Zm00039ab326790, Zm00039ab327950, Zm00039ab327970, Zm00039ab341270, Zm00039ab343520, Zm00039ab344670, Zm00039ab353100, Zm00039ab362180, Zm00039ab362360, Zm00039ab363380, Zm00039ab364460, Zm00039ab368000, Zm00039ab370350, Zm00039ab378210, Zm00039ab378390, Zm00039ab393230, Zm00039ab401550, Zm00039ab410690, Zm00039ab410700, Zm00039ab412770, Zm00039ab412780, Zm00039ab412790, Zm00039ab412800, Zm00039ab420120, Zm00039ab427400, Zm00039ab428590, Zm00039ab446930, Zm00039ab448480, Zm00039ab448490, Zm00039ab448530
6. 2-(glutathione-S-yl)-2-(1H-indol-3-yl)-acetonitrile + H2O => 2-(glycylcystein-S-yl)-2-(1H-indol-3-yl)-acetonitrile + L-glutamate (EC 3.4.19; RXN-11664)
   enzyme: enzyme, encoded by Zm00039ab053630, Zm00039ab100040, Zm00039ab211340, Zm00039ab222110, Zm00039ab298700
7. 2-(glycylcystein-S-yl)-2-(1H-indol-3-yl)-acetonitrile + H2O => 2-(cystein-S-yl)-2-(1H-indol-3-yl)-acetonitrile + glycine (EC 3.4.17; RXN-11665)
   no enzyme is linked to this step in the database
8. 2-(cystein-S-yl)-2-(1H-indol-3-yl)-acetonitrile + NADP+ => dihydrocamalexate + hydrogen cyanide + NADPH + 2 H+ (RXN-11666)
   no enzyme is linked to this step in the database
9. dihydrocamalexate + NADP+ + H+ => camalexin + CO2 + NADPH + H+ (RXN-8275)
   no enzyme is linked to this step in the database

Genes (113): Zm00039ab001150, Zm00039ab002980, Zm00039ab002990, Zm00039ab003000, Zm00039ab003170, Zm00039ab021840, Zm00039ab021860, Zm00039ab021870, Zm00039ab021880, Zm00039ab021890, Zm00039ab021900, Zm00039ab021920, Zm00039ab021940, Zm00039ab022010, Zm00039ab022020, Zm00039ab022030, Zm00039ab022760, Zm00039ab022790, Zm00039ab022810, Zm00039ab038180, Zm00039ab048820, Zm00039ab050470, Zm00039ab052180, Zm00039ab055250, Zm00039ab060370, Zm00039ab065690, Zm00039ab071900, Zm00039ab075370, Zm00039ab082940, Zm00039ab086350, Zm00039ab090620, Zm00039ab114830, Zm00039ab139940, Zm00039ab142570, Zm00039ab142600, Zm00039ab142610, Zm00039ab142620, Zm00039ab142630, Zm00039ab142650, Zm00039ab142660, Zm00039ab143820, Zm00039ab152690, Zm00039ab153710, Zm00039ab156080, Zm00039ab157010, Zm00039ab157980, Zm00039ab158000, Zm00039ab158010, Zm00039ab158020, Zm00039ab158050, Zm00039ab158060, Zm00039ab158380, Zm00039ab164210, Zm00039ab169390, Zm00039ab169440, Zm00039ab185430, Zm00039ab198030, Zm00039ab209840, Zm00039ab219600, Zm00039ab223500, Zm00039ab223510, Zm00039ab245210, Zm00039ab249550, Zm00039ab261850, Zm00039ab262280, Zm00039ab262290, Zm00039ab271010, Zm00039ab271370, Zm00039ab279500, Zm00039ab282540, Zm00039ab282590, Zm00039ab285330, Zm00039ab286830, Zm00039ab291290, Zm00039ab293890, Zm00039ab306080, Zm00039ab319380, Zm00039ab322220, Zm00039ab326790, Zm00039ab327950, Zm00039ab327970, Zm00039ab341270, Zm00039ab343520, Zm00039ab344670, Zm00039ab353100, Zm00039ab362180, Zm00039ab362360, Zm00039ab363380, Zm00039ab364460, Zm00039ab368000, Zm00039ab370350, Zm00039ab378210, Zm00039ab378390, Zm00039ab393230, Zm00039ab401550, Zm00039ab410690, Zm00039ab410700, Zm00039ab412770, Zm00039ab412780, Zm00039ab412790, Zm00039ab412800, Zm00039ab420120, Zm00039ab427400, Zm00039ab428590, Zm00039ab446930, Zm00039ab448480, Zm00039ab448490, Zm00039ab448530, Zm00039ab053630, Zm00039ab100040, Zm00039ab211340, Zm00039ab222110, Zm00039ab298700

Identifier: CAMALEXIN-SYN
Pathway class: Indole Phytoalexin Biosynthesis
Evidence in the reference record: experimental
References: PMID 15148388, 9046593, 16766671, 17073786

Summary (from the reference record of this pathway):
Camalexin is the main phytoalexin in Arabidopsis. It is involved in plant defense and has cancer-preventive property. The accumulation of camalexin in Arabidopsis is induced by a variety of microorganisms including bacteria, fungi and oomycetes. Camalexin was previously proposed to be derived from indole-3-carboxaldehyde, independent of tryptophan. Recently, genetic evidence showed that camalexin is directly derived from tryptophan via indole-3-acetaldoxime, a branch point metabolite that also leads to the biosynthesis of secondary metabolites glucosinolates (glucosinolate biosynthesis from tryptophan) and the plant hormone IAA (IAA biosynthesis I). Double-mutants of CYP79B2 and CYP79B3 were devoid of camalexin [PMID 15148388]. Indole-3-acetaldoxime is consequently converted to indole-3-acetonitrile (IAN) by CYP71A13 [PMID 17573535]. In vivo feeding experiments suggested that the thiazole ring of camalexin is derived from cysteine [PMID 9046593]. The exact steps of the thiazole ring formation remained elusive until recently. In a metabolomics study, the IAN conjugate Cys(IAN) was found to be an intermediate of camalexin biosynthesis. The formation of Cys(IAN) possibly proceeds via intermediates γGluCYs(IAN)Gly and γGluCYs(IAN). Accumulation of these three compounds was detected in CYP71B15 mutants in an in vivo feeding experiment [PMID 19567707]. CYP71B15 was previously shown to catalyze the last step of camalexin biosynthesis, converting dihydrocamalexin (DHCA) to camalexin. CYP71B15 is a novel plant enzyme in that it is the only known cytochrome P450 in plants results in simultaneous decarboxylation and introduction of a C-C double bond [PMID 16766671]. More interestingly, CYP71B15 is recently found a multifunctional enzyme that also catalyzes the NADPH-dependent conversions of Cys(IAN) to DHCA [PMID 19567706]. During the conversion of one molecule Cys(IAN) to DHCA, one molecule of cyanide is released. In planta accumulation of cyanide may shut down the CYP P450 catalyzed camalexin biosynthesis process and thus cyanide is possibly detoxified via the cyanide detoxification pathway (cyanide detoxification). The biosynthetic pathway is coordinately induced, strictly localized to the site of pathogen infection [PMID 17073786].
